MapMan bin: Secondary metabolism > terpenoids > methylerythritol phosphate (MEP) pathway > 4-hydroxy-3-methylbut-2-enyl diphosphate reductase
Species: Quercus lobata
Database: MapMan bin assignment (PLAZA 5.0)
Identifier: 9.1.2.8
Parent bin: Secondary metabolism > terpenoids > methylerythritol phosphate (MEP) pathway

Genes assigned to this bin (8):
- HDR (4-hydroxy-3-methylbut-2-enyl diphosphate reductase)
- QL11p040883
- QL11p040938
- QL11p041455
- QL11p041692
- QL11p041933
- QL11p042019
- QL11p042219
